Organism: Carica papaya
Source: MapMan bin assignment (PLAZA 5.0)

Polymerase alpha complex (4):
Cpa.g.sc43.8, Cpa.g.sc43.82, Cpa.g.sc55.134, Cpa.g.sc79.44

Polymerase delta complex (4):
Cpa.g.sc42.182 Cpa.g.sc43.150 Cpa.g.sc77.52 Cpa.g.sc85.67

Polymerase epsilon complex (4):
Cpa.g.sc103.12, Cpa.g.sc32.132, Cpa.g.sc32.133, Cpa.g.sc32.131

Platform (4):
Cpa.g.sc103.53, Cpa.g.sc112.81, Cpa.g.sc161.34, Cpa.g.sc74.70

Binding RPA complex (6):
Cpa.g.sc28.78, Cpa.g.sc5.8, Cpa.g.sc1086.1, Cpa.g.c43525, Cpa.g.sc1312.2, Cpa.g.sc137.10

MapMan bin: Cell cycle organisation > DNA replication > elongation
Identifier: 13.2.3
Parent bin: Cell cycle organisation > DNA replication
Child terms with annotated genes: Cell cycle organisation > DNA replication > elongation > DNA polymerase alpha complex (4); Cell cycle organisation > DNA replication > elongation > DNA polymerase delta complex (4); Cell cycle organisation > DNA replication > elongation > DNA polymerase epsilon complex (4); Cell cycle organisation > DNA replication > elongation > DNA-tracking platform (4); Cell cycle organisation > DNA replication > elongation > single-stranded-DNA binding RPA complex (6)
